One subsystem of 293424.15 (emmamglass/bacterialvaginosis_interactions), a genome-scale metabolic model of uncultured Gardnerella sp.: 13 reactions and 10 genes.
The model file names no subsystems; reactions are grouped by the subsystem or pathway that their identifiers have in BiGG, VMH, KEGG or MetaCyc, so a group may be only a fragment of its pathway.
Gene identifiers with a prefix, such as gva:HMPREF0424_0379, appear to be sequence matches in KEGG and can belong to other species.

- 5-O--1-Carboxyvinyl-3-phosphoshikimate -> Phosphate + Chorismate in the cytosol. Chorismate Synthase (EC 4.2.3.5), encoded by gva:HMPREF0424_0379.
- Chorismate -> Prephenate in the cytosol. Chorismate Mutase (EC 5.4.99.5), encoded by gva:HMPREF0424_0113 or gva:HMPREF0424_0482.
- NAD + Prephenate -> NADH + CO2 + p-hydroxyphenylpyruvate in the cytosol. Prephenate Dehydrogenase (EC 1.3.1.12), encoded by gva:HMPREF0424_0483.
- H+ + Prephenate -> H2O + CO2 + Phenylpyruvate in the cytosol. Prephenate Dehydratase (EC 4.2.1.51, 4.2.1.91), encoded by vfi:VF_1270 or gva:HMPREF0424_0482.
- Shikimate + NADP <-> 3-Dehydroshikimate + NADPH + H+ in the cytosol. Shikimate 5-Dehydrogenase (EC 1.1.1.25, 1.1.1.282), encoded by ptp:RCA23_c30470 or gva:HMPREF0424_0911.
- 5-Dehydroquinate <-> H2O + 3-Dehydroshikimate in the cytosol. 3-DEHYDROQUINATE-DEHYDRATASE-RXN (EC 4.2.1.10), encoded by gva:HMPREF0424_0381.
- Phosphoenolpyruvate + D-Erythrose4-phosphate + H2O -> DAHP + Phosphate in the cytosol. Dahpsyn-Rxn.N (EC 2.5.1.54, 4.1.2.15), encoded by gva:HMPREF0424_0218.
- DAHP -> Phosphate + 5-Dehydroquinate in the cytosol. 3-Dehydroquinate-Synthase-Rxn.D (EC 4.2.3.4), encoded by gva:HMPREF0424_0380.
- Pretyrosine + H+ -> L-Phenylalanine + H2O + CO2 in the cytosol. L-Arogenate hydro-lyase (decarboxylating) (EC 4.2.1.51, 4.2.1.91), encoded by vfi:VF_1270 or gva:HMPREF0424_0482.
- ATP + Shikimate <-> 3-phosphoshikimate + ADP + H+ in the cytosol. ATP:shikimate 3-phosphotransferase (EC 2.7.1.71), encoded by gva:HMPREF0424_0380.
- Anthranilate + PRPP -> N-5-phosphoribosyl-anthranilate + PPi + H+ in the cytosol. N-(5-Phospho-D-Ribosyl)Anthranilate:Pyrophosphate Phosphoribosyl-Transferase (EC 2.4.2.18), no gene assigned.
- N-5-phosphoribosyl-anthranilate <-> 1-(2-carboxyphenylamino)-1-deoxyribulose 5-phosphate in the cytosol. N-(5-Phospho-beta-D-ribosyl)anthranilate ketol-isomerase (EC 5.3.1.24), no gene assigned.
- 1-(2-carboxyphenylamino)-1-deoxyribulose 5-phosphate + H+ -> H2O + CO2 + Indoleglycerol phosphate in the cytosol. 1-(2-Carboxyphenylamino)-1-Deoxy-D-Ribulose-5-Phosphate Carboxy-Lyase(Cyclizing) (EC 4.1.1.48), no gene assigned.

Genes: gva:HMPREF0424_0379, gva:HMPREF0424_0113, gva:HMPREF0424_0482, ptp:RCA23_c30470, gva:HMPREF0424_0911, gva:HMPREF0424_0381, gva:HMPREF0424_0218, gva:HMPREF0424_0483, vfi:VF_1270, gva:HMPREF0424_0380

Subsystem: Phenylalanine, tyrosine and tryptophan biosynthesis